Organism: Microbacterium protaetiae. Proteins placed by automatic annotation (unreviewed entries).

Sub-pathway: 4-amino-2-methyl-5-diphosphomethylpyrimidine from 5-amino-1-(5-phospho-D-ribosyl)imidazole
Step 2 of 3: hydroxymethylpyrimidine kinase (EC 2.7.1.49); phosphooxymethylpyrimidine kinase (EC 2.7.4.7). Genes: ET475_12585 (A0A4P6EHH5)
  4-amino-5-hydroxymethyl-2-methylpyrimidine + ATP = 4-amino-2-methyl-5-(phosphooxymethyl)pyrimidine + ADP + H(+) [RHEA:23096]
  4-amino-2-methyl-5-(phosphooxymethyl)pyrimidine + ATP = 4-amino-2-methyl-5-(diphosphooxymethyl)pyrimidine + ADP [RHEA:19893]

Sub-pathway: 4-methyl-5-(2-phosphoethyl)-thiazole from 5-(2-hydroxyethyl)-4-methylthiazole
Step 1 of 1: hydroxyethylthiazole kinase (EC 2.7.1.50). Genes: thiM (ET475_12595, A0A4P6ES18)
  5-(2-hydroxyethyl)-4-methylthiazole + ATP = 4-methyl-5-(2-phosphooxyethyl)-thiazole + ADP + H(+) [RHEA:24212]

Sub-pathway: thiamine phosphate from 4-amino-2-methyl-5-diphosphomethylpyrimidine and 4-methyl-5-(2-phosphoethyl)-thiazole
Step 1 of 1: thiamine phosphate synthase (EC 2.5.1.3). Genes: thiE (ET475_12590, A0A4P6EKQ3)
  2-[(2R,5Z)-2-carboxy-4-methylthiazol-5(2H)-ylidene]ethyl phosphate + 4-amino-2-methyl-5-(diphosphooxymethyl)pyrimidine + 2 H(+) = thiamine phosphate + CO2 + diphosphate [RHEA:47844]
  2-(2-carboxy-4-methylthiazol-5-yl)ethyl phosphate + 4-amino-2-methyl-5-(diphosphooxymethyl)pyrimidine + 2 H(+) = thiamine phosphate + CO2 + diphosphate [RHEA:47848]
  4-methyl-5-(2-phosphooxyethyl)-thiazole + 4-amino-2-methyl-5-(diphosphooxymethyl)pyrimidine + H(+) = thiamine phosphate + diphosphate [RHEA:22328]

Sub-pathway: thiamine diphosphate from thiamine phosphate
Step 1 of 1: thiamine-phosphate kinase (EC 2.7.4.16). Genes: thiL (ET475_14785, A0A4V0YDL4)
  thiamine phosphate + ATP = thiamine diphosphate + ADP [RHEA:15913]

Pathway: thiamine diphosphate biosynthesis (cofactor biosynthesis) in Microbacterium protaetiae.
